A KEGG organism pathway
Organism: Hipposideros armiger (great roundleaf bat) (Eukaryotes > Animals > Mammals > Chiroptera)
Derived from the reference map by orthology, which does not show that the pathway is active here.

Genes:
  109378212: membrane cofactor protein [K04007]
  CD46 (109395298): membrane cofactor protein isoform X1 [K04007]
  CD80 (109388468): T-lymphocyte activation antigen CD80 [K05412]
  CD86 (109386841): T-lymphocyte activation antigen CD86 isoform X1 [K05413]
  CXADR (109391720): coxsackievirus and adenovirus receptor [K06788]

Name of this pathway: Virion - Adenovirus - Hipposideros armiger (great roundleaf bat)
KEGG pathway hai03267
Class: Genetic Information Processing > Information processing in viruses
